# Hormone signaling - Bremia lactucae (lettuce downy mildew)
KEGG pathway blac04081
Organism: Bremia lactucae (lettuce downy mildew) (Eukaryotes > Protists > Stramenopiles > Oomycetes)
Projected from a reference pathway through KEGG orthologs, so not all of it need apply to this organism.
Only part of this genome's gene assignments is listed here.
Class: Environmental Information Processing > Signaling molecules and interaction

Interactions and regulation (reference wiring, genes placed by orthology)
  Key: -> activation, -| inhibition, => induced expression, =| repressed expression, --- binding, -+- dissociation, ..> indirect effect, -/- lost interaction, ... state change.
  3',5'-Cyclic AMP -> CCR75_007700

Genes
  CCR75_007700 (94351429): protein kinase A [K04345; EC 2.7.11.11]
  CCR75_005080 (94348834): guanine nucleotide-binding protein G(I)/G(S)/G(T) subunit beta-1 [K04536]
  CCR75_002756 (94346524): adiponectin receptor [K07297]
  CCR75_006955 (94350691): solute carrier family 40 (iron-regulated transporter), member 1 [K14685]
  CCR75_009621 (94353331): solute carrier family 40 (iron-regulated transporter), member 1 [K14685]
